Pathway: D-Amino acid metabolism - Citrobacter koseri
KEGG pathway cko00470
Organism: Citrobacter koseri (Prokaryotes > Bacteria > Enterobacteria > Citrobacter)
Genes are placed on KEGG's reference pathway by orthology. The organism may not use every step.
Class: Metabolism > Metabolism of other amino acids

Reactions
L-Arginine <=> D-Arginine (R00567, EC 5.1.1.10). Catalysed by amino-acid racemase: CKO_04217.
L-Alanine <=> D-Alanine (R00401, EC 5.1.1.1). Catalysed by alanine racemase: CKO_01194, CKO_03857.
D-Alanine => D-Alanyl-D-alanine. ATP + 2 D-Alanine <=> ADP + Orthophosphate + D-Alanyl-D-alanine (R01150, EC 6.3.2.4). Catalysed by D-alanine-D-alanine ligase: CKO_02797, CKO_03283.
L-Aspartate <=> D-Aspartate (R00491, EC 5.1.1.13). Catalysed by aspartate racemase: CKO_02076.
L-Glutamine <=> D-Glutamine (R00579, EC 5.1.1.10). Catalysed by amino-acid racemase: CKO_04217.
D-Glutamine => D-Glutamate. D-Glutamine + H2O <=> D-Glutamate + Ammonia (R01579, EC 3.5.1.2). Catalysed by glutaminase: CKO_01543.
D-Glutamate => UDP-N-acetylmuramoyl-L-alanyl-D-glutamate. ATP + UDP-N-acetylmuramoyl-L-alanine + D-Glutamate <=> ADP + Orthophosphate + UDP-N-acetylmuramoyl-L-alanyl-D-glutamate (R02783, EC 6.3.2.9). Catalysed by UDP-N-acetylmuramoylalanine--D-glutamate ligase: CKO_03287.
N-Acetyl-D-glutamate <=> N-Acetyl-L-glutamate (R13097, EC 5.1.1.25). Catalysed by L-Ala-D/L-Glu epimerase / N-acetyl-D-glutamate racemase: CKO_01400.
L-Glutamate <=> D-Glutamate (R00260, EC 5.1.1.3). Catalysed by glutamate racemase: CKO_03024.
L-Serine <=> D-Serine (R00589, EC 5.1.1.10). Catalysed by amino-acid racemase: CKO_04217.
D-Serine <=> Pyruvate. D-Serine <=> Pyruvate + Ammonia (R00221, EC 4.3.1.18). Catalysed by D-serine dehydratase: CKO_00021.
L-Ornithine <=> D-Ornithine (R00672, EC 5.1.1.10). Catalysed by amino-acid racemase: CKO_04217.
D-Phenylalanine => Phenylpyruvate. D-Phenylalanine + H2O + Quinone <=> Phenylpyruvate + Ammonia + Hydroquinone (R01374, EC 1.4.5.1). Catalysed by D-amino-acid dehydrogenase: CKO_01193.
L-Cysteine <=> D-Cysteine (R00903, EC 5.1.1.10). Catalysed by amino-acid racemase: CKO_04217.
D-Cysteine => Pyruvate. D-Cysteine + H2O <=> Hydrogen sulfide + Ammonia + Pyruvate (R01874, EC 4.4.1.15). Catalysed by D-cysteine desulfhydrase: CKO_01026.
LL-2,6-Diaminoheptanedioate <=> meso-2,6-Diaminoheptanedioate (R02735, EC 5.1.1.7). Catalysed by diaminopimelate epimerase: CKO_00151.
meso-2,6-Diaminoheptanedioate => L-Lysine. meso-2,6-Diaminoheptanedioate <=> L-Lysine + CO2 (R00451, EC 4.1.1.20). Catalysed by diaminopimelate decarboxylase: CKO_04214.
L-Lysine <=> D-Lysine (R00460, EC 5.1.1.10). Catalysed by amino-acid racemase: CKO_04217.
